Amino acids and related molecules in Vulcanibacillus modesticaldus BR
Subsystem of EMBL GEMs Vulcanibacillus modesticaldus BR, a genome-scale metabolic model of Vulcanibacillus modesticaldus BR. It holds 9 reactions and 7 genes.
The model file names no subsystems; reactions are grouped by the subsystem or pathway that their identifiers have in BiGG, VMH, KEGG or MetaCyc, so a group may be only a fragment of its pathway.

reaction | equation | compartment | EC | gene rule | PMID
Arginase | L-Arginine + H2O -> Urea + L Ornithine | cytosol | 3.5.3.1 | WP_069655865.1 | -
Ornithine transaminase | 2-Oxoglutarate + L Ornithine -> L-Glutamate + L-Glutamate 5-semialdehyde | cytosol | 2.6.1.13 | - | -
Histidinol phosphate transaminase | L-Glutamate + 3-(Imidazol-4-yl)-2-oxopropyl phosphate -> 2-Oxoglutarate + H+ + L-Histidinol phosphate | cytosol | 2.6.1.9 | WP_069656554.1 or WP_069656556.1 | -
Ornithine transacetylase | N2-Acetyl-L-ornithine + L-Glutamate <-> N-Acetyl-L-glutamate + L Ornithine | cytosol | 2.3.1.35 | - | -
Imidazolonepropionase | H2O + 4-Imidazolone-5-propanoate -> N-Formimidoyl-L-glutamate | cytosol | 3.5.2, 3.5.2.7 | WP_069657092.1 | -
Formimidoylglutamase | H2O + N-Formimidoyl-L-glutamate -> L-Glutamate + Formamide | cytosol | 3.5.3.8 | WP_069657091.1 | -
Methylmalonate semialdehyde dehydrogenase  acylating | CoA + NAD+ + S Methylmalonate semialdehyde -> CO2 + NADH + Propanoyl-CoA | cytosol | - | - | -
Phosphoribosyl AMP cyclohydrolase | H+ + H2O + 1-(5-Phosphoribosyl)-AMP -> 1-(5-Phosphoribosyl)-5-[(5-phosphoribosylamino)methylideneamino]imidazole-4-carboxamide | cytosol | 3.5.4.19 | WP_069656577.1 | -
Tryptophanase  L cysteine | L-Cysteine + H2O -> H+ + Hydrogen sulfide + Ammonium + Pyruvate | cytosol | 4.4.1.1, 4.4.1.28, 4.4.1.8 | WP_069656921.1 | -

Genes: WP_069655865.1, WP_069657091.1, WP_069656554.1, WP_069656556.1, WP_069657092.1, WP_069656577.1, WP_069656921.1